# Cell wall organisation > Casparian strip formation > lignin polymerization scaffold protein (CASP)

Organism: Avicennia marina
Source: MapMan bin assignment (PLAZA 5.0)

Genes assigned to this bin (4):
- MSTRG.23924
- MSTRG.23925
- MSTRG.17700
- MSTRG.715

Identifier: 21.10.3
Parent bin: Cell wall organisation > Casparian strip formation
